Organism: Aphis glycines. Proteins placed by automatic annotation (unreviewed entries).

Other members. Genes: AGLY_000980 (A0A6G0U910)

Pathway: polypeptide chain elongation (protein biosynthesis) in Aphis glycines.
